L-glutamate degradation IX (via 4-aminobutanoate)

Organism: Olea europaea var. sylvestris
Source: Oeuropaea_sylvestrisCyc enzyme list, placed on PMN pathways by enzyme name (computationally predicted pathway/genome database)

Reaction steps:
1. L-glutamate + H+ => 4-aminobutanoate + CO2 (EC 4.1.1.15; GLUTDECARBOX-RXN)
   enzyme: glutamate decarboxylase A, encoded by Oeu009441.1, Oeu061204.1, Oeu022940.3, Oeu012530.1, Oeu012531.1

Genes (5): Oeu009441.1, Oeu061204.1, Oeu022940.3, Oeu012530.1, Oeu012531.1

Identifier: PWY0-1305
Synonyms: glutamate dependent acid resistance; L-glutamate degradation IX (via 4-aminobutyrate)
Pathway class: Acid Resistance; L-glutamate Degradation
Evidence in the reference record: experimental
